NAD(+) biosynthesis in Radiobacillus deserti

Class: Cofactor biosynthesis. Proteins placed by automatic annotation (unreviewed entries).

Sub-pathway: nicotinate D-ribonucleotide from nicotinate
Step 1 of 1: nicotinate phosphoribosyltransferase (EC 6.3.4.21); nicotinate-nucleotide diphosphorylase (carboxylating) (EC 2.4.2.19). Genes: FN924_12305 (A0A516KHN2)
  5-phospho-alpha-D-ribose 1-diphosphate + nicotinate + ATP + H2O = nicotinate beta-D-ribonucleotide + ADP + phosphate + diphosphate [RHEA:36163]
  nicotinate beta-D-ribonucleotide + CO2 + diphosphate = quinolinate + 5-phospho-alpha-D-ribose 1-diphosphate + 2 H(+) [RHEA:12733]

Sub-pathway: deamido-NAD(+) from nicotinate D-ribonucleotide
Step 1 of 1: nicotinate-nucleotide adenylyltransferase (EC 2.7.7.18). Genes: nadD (FN924_11045, A0A516KGZ5)
  nicotinate beta-D-ribonucleotide + ATP + H(+) = deamido-NAD(+) + diphosphate [RHEA:22860]

Sub-pathway: NAD(+) from deamido-NAD(+) (ammonia route)
Step 1 of 1: NAD(+) synthase (EC 6.3.1.5). Genes: nadE (FN924_01655, A0A516KC90)
  deamido-NAD(+) + NH4(+) + ATP = AMP + diphosphate + NAD(+) + H(+) [RHEA:21188]
